One subsystem of 16bestgem Pylaiella littoralis, a genome-scale metabolic model of Pylaiella littoralis: 7 reactions and 23 genes.

1. (S)-Malate hydro-lyase
   (S)-malate ⇌ fumarate + H2O  (cytosol)
   Genes: (P_littoralis_Contig750_8_1) or (P_littoralis_Contig11_9_2) or (P_littoralis_Contig923_16_5)

2. RXN-14971
   an electron-transfer quinone + succinate ⇌ an electron-transfer quinol + fumarate  (cytosol)
   Genes: (P_littoralis_Contig588_37_1) or (P_littoralis_Contig35_190_1) or (P_littoralis_Contig1204_7_1) or (P_littoralis_Contig980_15_1)

3. IDH (ambiguous)
   D-threo-isocitrate + NADP+ ⇌ 2-oxoglutarate + CO2 + NADPH  (cytosol)
   Genes: P_littoralis_Contig180_101_2

4. 2-oxoglutarate dehydrogenase complex
   2-oxoglutarate + CoA + NAD+ → succinyl-CoA + CO2 + NADH  (cytosol)
   Genes: (P_littoralis_Contig283_75_1) or (P_littoralis_Contig43_225_1 and P_littoralis_Contig43_229_1) or (P_littoralis_Contig15_174_1) or (P_littoralis_Contig627_32_1)

5. Succinate:CoA ligase (ADP-forming)
   succinate + CoA + ATP ⇌ ADP + phosphate + succinyl-CoA  (cytosol)
   Genes: (P_littoralis_Contig1074_11_1) or (P_littoralis_Contig573_34_1)

6. (S)-malate:NAD+ oxidoreductase
   (S)-malate + NAD+ ⇌ oxaloacetate + NADH + H+  (cytosol)
   Genes: (P_littoralis_Contig23_117_3) or (P_littoralis_Contig548_13_1) or (P_littoralis_Contig36_151_1) or (P_littoralis_Contig65_30_2) or (P_littoralis_Contig543_39_1) or (P_littoralis_Contig36_151_1 and P_littoralis_Contig543_39_1) or (P_littoralis_Contig462_43_5)

7. Citrate oxaloacetate-lyase ((pro-3S)-CH2COO- -> acetyl-CoA)
   acetyl-CoA + H2O + oxaloacetate → citrate + CoA + H+  (cytosol)
   Genes: (P_littoralis_Contig301_28_1) or (P_littoralis_Contig67_42_1)

Subsystem: TCA cycle I (prokaryotic)